# beta-Alanine metabolism - Cutibacterium equinum
KEGG pathway cequ00410
Organism: Cutibacterium equinum (Prokaryotes > Bacteria > Actinomycetota > Cutibacterium)
Projected from a reference pathway through KEGG orthologs, so not all of it need apply to this organism.
Class: Metabolism > Metabolism of other amino acids

Reactions:
  3-Oxopropanoate => Acetyl-CoA. 3-Oxopropanoate + CoA + NAD+ <=> Acetyl-CoA + CO2 + NADH + H+ (R00705, EC 1.2.1.18, 1.2.1.27). Catalysed by malonate-semialdehyde dehydrogenase (acetylating) / methylmalonate-semialdehyde dehydrogenase: O6R08_02015.
  3-Oxopropanoate => Acetyl-CoA. 3-Oxopropanoate + CoA + NADP+ <=> Acetyl-CoA + CO2 + NADPH + H+ (R00706, EC 1.2.1.18). Catalysed by malonate-semialdehyde dehydrogenase (acetylating) / methylmalonate-semialdehyde dehydrogenase: O6R08_02015.
  3-Ureidopropionate <=> beta-Alanine. 3-Ureidopropionate + H2O <=> beta-Alanine + CO2 + Ammonia (R00905, EC 3.5.1.6). Catalysed by beta-ureidopropionase / N-carbamoyl-L-amino-acid hydrolase: O6R08_10160.
